Pathway: Cationic antimicrobial peptide (CAMP) resistance - Riemerella anatipestifer ATCC 11845 = DSM 15868
KEGG pathway ran01503
Organism: Riemerella anatipestifer ATCC 11845 = DSM 15868 (Prokaryotes > Bacteria > Bacteroidota > Riemerella)
Projected from a reference pathway through KEGG orthologs, so not all of it need apply to this organism.
Class: Human Diseases > Drug resistance: antimicrobial

[Interactions and regulation (reference wiring, genes placed by orthology)]
  Riean_1016 [acrA]/Riean_1108 [acrA] binds Riean_1015 [acrB]/Riean_1109 [acrB].
  The complex of Riean_1016 [acrA]/Riean_1108 [acrA] + Riean_1015 [acrB]/Riean_1109 [acrB] binds Riean_1017 [tolC].
  Riean_0613 [lpxA] activates KDO2-lipid A.

[Genes]
  Riean_1884: sulfatase [K03760; EC 2.7.8.43]
  Riean_1136: hypothetical protein [K06079]
  Riean_0870: cell wall hydrolase/autolysin [K01448; EC 3.5.1.28]
  Riean_1915: cell wall hydrolase/autolysin [K01448; EC 3.5.1.28]
  Riean_0953: protease Do [K04771; EC 3.4.21.107]
  Riean_0062: Peptidylprolyl isomerase [K03767; EC 5.2.1.8]
  Riean_1016: efflux transporter, RND family, MFP subunit [K03585]
  Riean_1108: efflux transporter, RND family, MFP subunit [K03585]
  Riean_1015: acriflavin resistance protein [K18138]
  Riean_1109: transporter, hydrophobe/amphiphile efflux-1 (HAE1) family [K18138]
  Riean_1017: outer membrane efflux protein [K12340]
  Riean_0613: acyl-(acyl-carrier-protein)--UDP-N-acetylglucosamine O-acyltransferase [K00677; EC 2.3.1.129]
